Glyoxylate cycle in Streptomyces mutabilis

Class: Carbohydrate metabolism. Proteins placed by automatic annotation (unreviewed entries).

Sub-pathway: (S)-malate from isocitrate
Step 2 of 2: malate synthase (EC 2.3.3.9). Genes: FM21_19125 (A0A086MVP2)
  glyoxylate + acetyl-CoA + H2O = (S)-malate + CoA + H(+) [RHEA:18181]
